# RNA processing > pre-mRNA splicing > spliceosome-associated non-snRNP MOS4-associated complex (MAC) > associated components > component MAC7

Organism: Lactuca sativa
Source: MapMan bin assignment (PLAZA 5.0)

Genes assigned to this bin (2):
- Lsat_1_v5_gn_4_29820
- Lsat_1_v5_gn_8_140021

Identifier: 16.2.5.2.3
Parent bin: RNA processing > pre-mRNA splicing > spliceosome-associated non-snRNP MOS4-associated complex (MAC) > associated components
